Methylglyoxal Metabolism in Ectothiorhodospira mobilis DSM 4180
Subsystem of EMBL GEMs Ectothiorhodospira mobilis DSM 4180, a genome-scale metabolic model of Ectothiorhodospira mobilis DSM 4180. It holds 4 reactions and 3 genes.
The model file names no subsystems; reactions are grouped by the subsystem or pathway that their identifiers have in BiGG, VMH, KEGG or MetaCyc, so a group may be only a fragment of its pathway.

reaction | equation | compartment | EC | gene rule | PMID
Hydroxyacylglutathione hydrolase | H2O + (R)-S-Lactoylglutathione → Reduced glutathione + H+ + D-Lactate | cytosol | 3.1.2.6 | WP_090483249.1 or WP_090484006.1 | -
Lacaldehyde reductase (R-propane-1,2-diol forming) | H+ + D-Lactaldehyde + Nicotinamide adenine dinucleotide - reduced ⇌ (R)-Propane-1,2-diol + Nicotinamide adenine dinucleotide | cytosol | 1.1.1.77 | - | -
Methylglyoxal synthase | Dihydroxyacetone phosphate → Methylglyoxal + Phosphate | cytosol | 4.2.3.3 | none (spontaneous) | -
Aldose reductase (methylglyoxal) | H+ + Methylglyoxal + Nicotinamide adenine dinucleotide phosphate - reduced → Acetol + Nicotinamide adenine dinucleotide phosphate | cytosol | 1.1.1.- | WP_090484656.1 | -